Coenzyme A biosynthesis in Propionimicrobium lymphophilum ACS-093-V-SCH5

Class: Cofactor biosynthesis. Proteins placed by automatic annotation (unreviewed entries).

Sub-pathway: CoA from (R)-pantothenate
Step 1 of 5: pantothenate kinase (EC 2.7.1.33). Genes: coaA (HMPREF9306_00729, S2W0E5)
  (R)-pantothenate + ATP = (R)-4'-phosphopantothenate + ADP + H(+) [RHEA:16373]
Step 3 of 5: phosphopantothenoylcysteine decarboxylase (EC 4.1.1.36); phosphopantothenate--cysteine ligase (CTP) (EC 6.3.2.5). Genes: coaBC (HMPREF9306_01144, S2WJM0)
  N-[(R)-4-phosphopantothenoyl]-L-cysteine + H(+) = (R)-4'-phosphopantetheine + CO2 [RHEA:16793]
  (R)-4'-phosphopantothenate + L-cysteine + CTP = N-[(R)-4-phosphopantothenoyl]-L-cysteine + CMP + diphosphate + H(+) [RHEA:19397]
Step 4 of 5: pantetheine-phosphate adenylyltransferase (EC 2.7.7.3). Genes: coaD (HMPREF9306_00679, S2W069)
  (R)-4'-phosphopantetheine + ATP + H(+) = 3'-dephospho-CoA + diphosphate [RHEA:19801]
Step 5 of 5: dephospho-CoA kinase (EC 2.7.1.24). Genes: coaE (HMPREF9306_01775, S2WHX3)
  3'-dephospho-CoA + ATP = ADP + CoA + H(+) [RHEA:18245]
